Organism: Lentibacillus persicus. Proteins placed by automatic annotation (unreviewed entries).

Sub-pathway: GMP from XMP (L-Gln route)
Step 1 of 1: GMP synthase (glutamine-hydrolyzing) (EC 6.3.5.2). Genes: guaA (SAMN05216238_11154, A0A1I1Z0W8)
  XMP + L-glutamine + ATP + H2O = GMP + L-glutamate + AMP + diphosphate + 2 H(+) [RHEA:11680]

Pathway: GMP biosynthesis (purine metabolism) in Lentibacillus persicus.
